# Periventricular Nodular Heterotopia 2

Organism: Mus musculus
Source: Rat Genome Database disease ontology annotations
Evidence codes: ISO sequence orthology

Genes annotated directly (4):
- Arfgef2 (ARF guanine nucleotide exchange factor 2): ISO from CTD; ISO from OMIM; ISO from ClinVar PMID:12682315; 1 more
- Dchs1 (dachsous cadherin related 1): ISO from CTD PMID:24056717
- Fat4 (FAT atypical cadherin 4): ISO from CTD PMID:24056717
- Irs1 (insulin receptor substrate 1): ISO from ClinVar PMID:25741868

Identifier: DOID:9002205
Synonyms: ARPHM; Periventricular heterotopia, autosomal recessive; Periventricular heterotopia with microcephaly; Periventricular heterotopia with microcephaly, autosomal recessive; PVNH2
Parent terms: is a periventricular nodular heterotopia
